Cysteine and methionine metabolism - Halobacteriovorax sp. BALOs_7
KEGG pathway hax00270
Organism: Halobacteriovorax sp. BALOs_7 (Prokaryotes > Bacteria > Bdellovibrionota > Halobacteriovorax)
Projected from a reference pathway through KEGG orthologs, so not all of it need apply to this organism.
Class: Metabolism > Amino acid metabolism

Cysteine and methionine are sulfur-containing amino acids. Cysteine is synthesized from serine through different pathways in different organism groups. In bacteria and plants, cysteine is converted from serine (via acetylserine) by transfer of hydrogen sulfide. In animals, methionine-derived homocysteine is used as sulfur source and its condensation product with serine (cystathionine) is converted to cysteine. Cysteine is metabolized to pyruvate in multiple routes. Methionine is an essential amino acid, which animals cannot synthesize. In bacteria and plants, methionine is synthesized from aspartate. S-Adenosylmethionine (SAM), synthesized from methionine and ATP, is a methyl group donor in many important transfer reactions including DNA methylation for regulation of gene expression. SAM may also be used to regenerate methionine in the methionine salvage pathway.

Methionine degradation (module M00035, complete in this genome):
Step 1: L-Methionine => S-Adenosyl-L-methionine. Orthophosphate + Diphosphate + S-Adenosyl-L-methionine <=> ATP + L-Methionine + H2O (R00177, EC 2.5.1.6). Catalysed by S-adenosylmethionine synthetase: metK (BALOs_2584).
Step 2: S-Adenosyl-L-methionine => S-Adenosyl-L-homocysteine. S-Adenosyl-L-methionine + DNA cytosine <=> S-Adenosyl-L-homocysteine + 5-Methylcytosine in DNA (R04858, EC 2.1.1.37). Catalysed by DNA (cytosine-5)-methyltransferase 1: BALOs_1363.
Step 3: S-Adenosyl-L-homocysteine => L-Homocysteine. S-Adenosyl-L-homocysteine + H2O <=> Adenosine + L-Homocysteine (R00192, EC 3.13.2.1). Catalysed by adenosylhomocysteinase: BALOs_2695.
Step 4: L-Serine + L-Homocysteine => L-Cystathionine. L-Serine + L-Homocysteine <=> L-Cystathionine + H2O (R01290, EC 4.2.1.22). Catalysed by cystathionine beta-synthase: BALOs_2675.

Further reactions:
* S-Adenosyl-L-methionine => S-Adenosylmethioninamine. S-Adenosyl-L-methionine + H+ <=> S-Adenosylmethioninamine + CO2 (R00178, EC 4.1.1.50). Catalysed by S-adenosylmethionine decarboxylase: speD (BALOs_1753).
* S-Adenosylmethioninamine => 5'-Methylthioadenosine. S-Adenosylmethioninamine + Putrescine <=> 5'-Methylthioadenosine + Spermidine (R01920, EC 2.5.1.16). Catalysed by spermidine synthase: speE (BALOs_1754).
* 5'-Methylthioadenosine => 5-Methylthio-D-ribose. 5'-Methylthioadenosine + H2O <=> Adenine + 5-Methylthio-D-ribose (R01401, EC 3.2.2.16). Catalysed by 5'-methylthioadenosine nucleosidase: BALOs_2115.
* 5'-Methylthioadenosine => S-Methyl-5-thio-D-ribose 1-phosphate. 5'-Methylthioadenosine + Orthophosphate <=> Adenine + S-Methyl-5-thio-D-ribose 1-phosphate (R01402, EC 2.4.2.28). Catalysed by 5'-methylthioadenosine phosphorylase: BALOs_0905; purine-nucleoside/S-methyl-5'-thioadenosine phosphorylase / adenosine deaminase: yfiH (BALOs_0533).
* L-Aspartate => 4-Phospho-L-aspartate. ATP + L-Aspartate <=> ADP + 4-Phospho-L-aspartate (R00480, EC 2.7.2.4). Catalysed by aspartate kinase: lysC (BALOs_1093), lysC (BALOs_1578).
* 4-Phospho-L-aspartate => L-Aspartate 4-semialdehyde. L-Aspartate 4-semialdehyde + Orthophosphate + NADP+ <=> 4-Phospho-L-aspartate + NADPH + H+ (R02291, EC 1.2.1.11). Catalysed by aspartate-semialdehyde dehydrogenase: asd (BALOs_1577).
* L-Homocysteine => L-Methionine. 5-Methyltetrahydrofolate + L-Homocysteine <=> Tetrahydrofolate + L-Methionine (R00946, EC 2.1.1.13). Catalysed by 5-methyltetrahydrofolate--homocysteine methyltransferase: metH (BALOs_0326).
* L-Cystathionine <=> L-Cysteine. L-Cystathionine + H2O <=> L-Cysteine + Ammonia + 2-Oxobutanoate (R01001, EC 4.4.1.1). Catalysed by cystathionine gamma-lyase: BALOs_2676.
* 2-Oxobutanoate <=> (S)-2-Aminobutanoate. (S)-2-Aminobutanoate + 2-Oxoglutarate <=> 2-Oxobutanoate + L-Glutamate (R10991, EC 2.6.1.42). Catalysed by branched-chain amino acid aminotransferase: BALOs_1109, BALOs_1151.
* (S)-2-Aminobutanoate => gamma-L-Glutamyl-L-2-aminobutyrate. ATP + L-Glutamate + (S)-2-Aminobutanoate <=> ADP + Orthophosphate + gamma-L-Glutamyl-L-2-aminobutyrate (R10993, EC 6.3.2.2). Catalysed by glutamate---cysteine ligase: gshA (BALOs_2287).
* gamma-L-Glutamyl-L-2-aminobutyrate => Ophthalmate. ATP + gamma-L-Glutamyl-L-2-aminobutyrate + Glycine <=> ADP + Orthophosphate + Ophthalmate (R10994, EC 6.3.2.3). Catalysed by glutathione synthase: BALOs_2367.
* L-Cysteine <=> Pyruvate. L-Cysteine + H2O <=> Hydrogen sulfide + Pyruvate + Ammonia (R00782, EC 4.4.1.1). Catalysed by cystathionine gamma-lyase: BALOs_2676.
* 3-Sulfino-L-alanine => 3-Sulfinylpyruvate. 3-Sulfino-L-alanine + 2-Oxoglutarate <=> 3-Sulfinylpyruvate + L-Glutamate (R02619, EC 2.6.1.1). Catalysed by aspartate aminotransferase: aspB (BALOs_2436), aspB (BALOs_2356), aspB (BALOs_0611).
* L-Cysteine <=> Mercaptopyruvate. L-Cysteine + 2-Oxoglutarate <=> Mercaptopyruvate + Glutamate (R00896, EC 2.6.1.1). Catalysed by aspartate aminotransferase: aspB.
* L-Cysteate <=> 3-Sulfopyruvate. L-Cysteate + 2-Oxoglutarate <=> 3-Sulfopyruvate + L-Glutamate (R02433, EC 2.6.1.1). Catalysed by aspartate aminotransferase: aspB.
* L-Cystine => Thiocysteine. L-Cystine + H2O <=> Pyruvate + Ammonia + Thiocysteine (R02408, EC 4.4.1.1). Catalysed by cystathionine gamma-lyase: BALOs_2676.
* L-Serine => Dehydroalanine. L-Serine <=> Dehydroalanine + H2O (R00590, EC 4.3.1.17). Catalysed by L-serine dehydratase: BALOs_1386.
* O-Phospho-L-serine <=> 3-Phosphonooxypyruvate. O-Phospho-L-serine + 2-Oxoglutarate <=> 3-Phosphonooxypyruvate + L-Glutamate (R04173, EC 2.6.1.52). Catalysed by phosphoserine aminotransferase: serC (BALOs_1349).
* L-Methionine S-oxide => L-Methionine. L-Methionine + Thioredoxin disulfide + H2O <=> L-Methionine S-oxide + Thioredoxin (R02025, EC 1.8.4.14). Catalysed by L-methionine (R)-S-oxide reductase: BALOs_0294.
* (2R)-3-Sulfolactate <=> 3-Sulfopyruvate. (2R)-3-Sulfolactate + NAD+ <=> 3-Sulfopyruvate + NADH + H+ (R07136, EC 1.1.1.37). Catalysed by malate dehydrogenase: mdh (BALOs_1456).

Compounds on the reference map, across all species:
S-Adenosyl-L-methionine; S-Adenosyl-L-homocysteine; Pyruvate; L-Alanine; L-Aspartate; Glutathione; Sulfate; L-Serine; L-Methionine; Sulfite; L-Cysteine; 2-Oxobutanoate; L-Homocysteine; 5'-Methylthioadenosine; 3-Phospho-D-glycerate; L-Homoserine; Hydrogen sulfide; Methanethiol; L-Aspartate 4-semialdehyde; L-Cystine; L-Cysteate; 3-Sulfino-L-alanine; D-Cysteine; Mercaptopyruvate; O-Acetyl-L-serine; O-Phospho-L-serine; O-Acetyl-L-homoserine; O-Succinyl-L-homoserine; S-Adenosylmethioninamine; 4-Methylthio-2-oxobutanoic acid; 1-Aminocyclopropane-1-carboxylate; L-Homocystine; Thiocysteine; Dehydroalanine; L-Cystathionine; (S)-2-Aminobutanoate; L-Methionine S-oxide; 4-Phospho-L-aspartate; 5-Methylthio-D-ribose; N-Formylmethionine; 3-Phosphonooxypyruvate; S-Inosyl-L-homocysteine; S-Ribosyl-L-homocysteine; S-Methyl-5-thio-D-ribose 1-phosphate; S-Methyl-5-thio-D-ribulose 1-phosphate; Nicotianamine; Aminoacyl-L-methionine; S-Glutathionyl-L-cysteine; 3-Sulfinylpyruvate; 3-Sulfopyruvate; 3-Mercaptolactate; S-Sulfo-L-cysteine; Ethylene; 3-(Methylthio)propanoate; Sulfur dioxide; 1-Deoxy-D-xylulose 5-phosphate; HSO3-; (S)-3-Sulfolactate; (2R)-3-Sulfolactate; 1,2-Dihydroxy-5-(methylthio)pent-1-en-3-one; 2,3-Diketo-5-methylthiopentyl-1-phosphate; 2-Hydroxy-3-keto-5-methylthiopentenyl-1-phosphate; N-Acyl-L-homoserine lactone; 5'-S-Methyl-5'-thioinosine; gamma-L-Glutamyl-L-2-aminobutyrate; Ophthalmate; S-Methyl-1-thio-D-xylulose 5-phosphate

Modules complete in this genome:
* Methionine degradation (M00035)
* Cysteine biosynthesis, homocysteine + serine => cysteine (M00338)

Related pathways:
* Glycolysis / Gluconeogenesis; Alanine, aspartate and glutamate metabolism; Glycine, serine and threonine metabolism; Valine, leucine and isoleucine biosynthesis; Taurine and hypotaurine metabolism; Glutathione metabolism; Pyruvate metabolism; Propanoate metabolism; Pantothenate and CoA biosynthesis; Terpenoid backbone biosynthesis; Sulfur metabolism
